Organism: Cynara cardunculus var. scolymus

Inferred computationally, by protein orthology, from the curated rice pathway; names of forms and residue numbers follow that pathway's proteins.

Steps in order:

(1) alpha,alpha-trehalase
Equation: H2O + alpha,alpha'-trehalose => 2 beta-D-glucose
Takes place in: cytosol
Catalyst: Ccrd_002639, alpha,alpha-trehalase activity (EC 3.2.1.28)
Where:
  beta-D-glucose = D-glucopyranose
Next: step 2

(2) Glucokinase
Equation: beta-D-glucose + ATP => beta-D-glucose-6-phosphate + ADP + H+
Takes place in: cytosol
Catalyst: glucokinase, glucokinase activity (EC 2.7.1.2)
Where:
  glucokinase = any of Ccrd_007634, Ccrd_013858

Participating genes (3): Ccrd_002639, Ccrd_007634, Ccrd_013858

These steps make up the pathway: Trehalose degradation II
Plant Reactome R-CCD-1119601; GO: trehalose catabolic process (GO:0005993)

Parent pathway: Carbohydrate metabolism